Organism: Quercus lobata
Source: MapMan bin assignment (PLAZA 5.0)

N-degron pathways (32):
- LOC115987789 (protein N-terminal asparagine amidohydrolase-like)
- QL01p004694
- LOC115984146 (protein N-terminal asparagine amidohydrolase-like)
- QL07p030908
- UBC32 (ubiquitin-conjugating enzyme 32)
- QL04p053992
- LOC115995233 (protein RMD5 homolog)
- LOC115953827 (plant cysteine oxidase 2-like)
- LOC115965688 (2-aminoethanethiol dioxygenase, putative (DUF1637))
- LOC115991596 (plant cysteine oxidase 4-like)
- LOC115975096 (ran-binding protein M homolog)
- LOC115960485 (transducin family protein / WD-40 repeat family protein)
- QL09p054597
- CER9 (RING/U-box superfamily protein)
- QL08p041996
- LOC115976826 (2-aminoethanethiol dioxygenase, putative (DUF1637))
- LOC115971240 (plant cysteine oxidase 1-like)
- QL07p030104
- QL05p001120
- LOC115988123 (protein N-terminal asparagine amidohydrolase-like)
- LOC115965590 (ubiquitin-conjugating enzyme E2-23 kDa-like)
- QL09p054586
- QL08p017220
- LOC115968320 (protein RMD5 homolog)
- QL12p032511
- QL08p057473
- PRT6 (proteolysis 6)
- QL05p000874
- LOC115952490 (amino-terminal glutamine amidohydrolase)
- QL08p045507
- LOC115965689 (plant cysteine oxidase 3-like)
- QL01p000253

Conjugation (586):
ARI7, ASG2, ATL2, ATL43, ATL63, BPM1, CIP8, DA1, DAL1, DAR2, ECR1, ENP, FBL17, FBP7, FBS4, FBW2, FUS9, HUB2, HWS, KAK, LOC115949663, LOC115950295, LOC115950612, LOC115950667, LOC115950751,
LOC115950863, LOC115950892, LOC115951175, LOC115951212, LOC115951296, LOC115951305, LOC115951330, LOC115951347, LOC115951989, LOC115951990, LOC115951991, LOC115952175, LOC115952288, LOC115952316, LOC115952320, LOC115952334, LOC115952363, LOC115952454, LOC115952479, LOC115952613, LOC115952711, LOC115952899, LOC115952955, LOC115952958, LOC115952962,
LOC115952992, LOC115953081, LOC115953289, LOC115953292, LOC115953308, LOC115953321, LOC115953383, LOC115953432, LOC115953486, LOC115953697, LOC115953733, LOC115953934, LOC115954013, LOC115954207, LOC115954316, LOC115954523, LOC115954565, LOC115954670, LOC115954725, LOC115954846, LOC115954998, LOC115955102, LOC115955544, LOC115955579, LOC115955643,
LOC115955654, LOC115955827, LOC115955855, LOC115956022, LOC115956104, LOC115956328, LOC115956419, LOC115957280, LOC115957307, LOC115957338, LOC115957422, LOC115957431, LOC115957513, LOC115957524, LOC115957563, LOC115957577, LOC115957741, LOC115957860, LOC115957922, LOC115957995, LOC115958246, LOC115958330, LOC115958368, LOC115958502, LOC115958956,
LOC115958982, LOC115959436, LOC115959615, LOC115959783, LOC115959875, LOC115960110, LOC115960244, LOC115960358, LOC115960360, LOC115960361, LOC115960452, LOC115960643, LOC115960740, LOC115960859, LOC115960877, LOC115962080, LOC115962158, LOC115962296, LOC115962446, LOC115962542, LOC115962639, LOC115963678, LOC115963896, LOC115963897, LOC115963918,
LOC115963929, LOC115963984, LOC115963996, LOC115964088, LOC115965480, LOC115965587, LOC115965590, LOC115965710, LOC115965834, LOC115965929, LOC115965971, LOC115965976, LOC115966032, LOC115966111, LOC115966238, LOC115966287, LOC115966566, LOC115966655, LOC115967076, LOC115967238, LOC115967284, LOC115967296, LOC115967330, LOC115967421, LOC115967428,
LOC115967451, LOC115967539, LOC115967764, LOC115967769, LOC115967807, LOC115967901, LOC115968099, LOC115968117, LOC115968201, LOC115968240, LOC115968321, LOC115968378, LOC115968386, LOC115968679, LOC115968830, LOC115969098, LOC115969594, LOC115969937, LOC115969946, LOC115970065, LOC115970389, LOC115970390, LOC115970999, LOC115971145, LOC115971458,
LOC115971543, LOC115971660, LOC115971673, LOC115971976, LOC115972079, LOC115972235, LOC115972445, LOC115972965, LOC115973025, LOC115973457, LOC115973892, LOC115974104, LOC115974137, LOC115974159, LOC115974262, LOC115974274, LOC115974350, LOC115974533, LOC115974547, LOC115974578, LOC115974808, LOC115975269, LOC115975291, LOC115975341, LOC115975358,
LOC115975359, LOC115975572, LOC115975575, LOC115975579, LOC115975585, LOC115975740, LOC115975965, LOC115975999, LOC115976175, LOC115976225, LOC115976306, LOC115976554, LOC115976724, LOC115976755, LOC115976855, LOC115976973, LOC115977347, LOC115977348, LOC115977532, LOC115977754, LOC115977769, LOC115977780, LOC115977816, LOC115977844, LOC115978098,
LOC115978275, LOC115978692, LOC115978734, LOC115978741, LOC115979238, LOC115979245, LOC115979299, LOC115979403, LOC115979484, LOC115979538, LOC115979554, LOC115979902, LOC115980110, LOC115980121, LOC115980698, LOC115980789, LOC115980871, LOC115980901, LOC115981138, LOC115981239, LOC115981574, LOC115981596, LOC115981718, LOC115981959, LOC115982006,
LOC115982256, LOC115982378, LOC115982395, LOC115982664, LOC115982789, LOC115982804, LOC115983169, LOC115983183, LOC115983206, LOC115983263, LOC115983319, LOC115983396, LOC115983565, LOC115983568, LOC115983662, LOC115983818, LOC115983883, LOC115984354, LOC115984366, LOC115985104, LOC115985111, LOC115985126, LOC115985127, LOC115985130, LOC115985135,
LOC115985279, LOC115985280, LOC115985294, LOC115985295, LOC115985297, LOC115985362, LOC115985441, LOC115986063, LOC115986585, LOC115986637, LOC115986817, LOC115986826, LOC115986892, LOC115986943, LOC115986949, LOC115986954, LOC115986978, LOC115987073, LOC115987125, LOC115987148, LOC115987166, LOC115987175, LOC115987210, LOC115987575, LOC115987769,
LOC115987770, LOC115987796, LOC115987804, LOC115987883, LOC115988007, LOC115988154, LOC115988165, LOC115988444, LOC115988503, LOC115988548, LOC115988889, LOC115989046, LOC115989083, LOC115989115, LOC115989118, LOC115989415, LOC115989532, LOC115989534, LOC115989692, LOC115989804, LOC115991243, LOC115991621, LOC115991675, LOC115991763, LOC115991903,
LOC115991983, LOC115992007, LOC115992013, LOC115992026, LOC115992060, LOC115992073, LOC115992876, LOC115992961, LOC115993569, LOC115993749, LOC115993952, LOC115993957, LOC115994100, LOC115994365, LOC115994429, LOC115994430, LOC115994432, LOC115994523, LOC115994841, LOC115994951, LOC115994965, LOC115994978, LOC115994991, LOC115995000, LOC115995015,
LOC115995165, LOC115995397, LOC115995435, MUB6, NHL8, NPH3, PIT1, PUB17, PUB9, QL01p005123, QL01p007331, QL01p022338, QL01p023251, QL01p024696, QL01p025894, QL01p030701, QL01p032731, QL01p037023, QL01p045544, QL01p046391, QL02p002217, QL02p004178, QL02p007118, QL02p007199, QL02p010181,
QL02p012721, QL02p031955, QL02p033293, QL02p043021, QL02p070694, QL02p075861, QL02p077144, QL02p089560, QL02p093703, QL02p094746, QL02p103380, QL03p015085, QL03p027515, QL03p045866, QL03p053036, QL03p062628, QL03p065415, QL03p071026, QL03p073146, QL04p014510, QL04p014874, QL04p019171, QL04p019179, QL04p019425, QL04p019522,
QL04p024586, QL04p024771, QL04p026273, QL04p034731, QL04p036302, QL04p037119, QL04p044939, QL04p044961, QL04p045359, QL04p045658, QL04p048090, QL04p048114, QL04p048190, QL04p048198, QL04p048271, QL04p048317, QL04p048364, QL04p053992, QL04p067441, QL04p067556, QL04p068155, QL04p070292, QL04p074245, QL04p083606, QL04p087293,
QL04p088535, QL04p088986, QL04p091152, QL04p092275, QL04p095712, QL04p096187, QL04p096200, QL05p000874, QL05p001120, QL05p004009, QL05p004250, QL05p031307, QL05p033830, QL05p047715, QL05p054428, QL05p062675, QL05p069442, QL05p069546, QL05p069565, QL05p074967, QL05p081906, QL05p083540, QL06p004200, QL06p005776, QL06p006206,
QL06p008391, QL06p008414, QL06p017006, QL06p022021, QL06p027155, QL06p034867, QL06p040516, QL06p044753, QL06p046498, QL07p009141, QL07p009225, QL07p009457, QL07p009479, QL07p013622, QL07p013628, QL07p018035, QL07p044861, QL07p044908, QL07p045315, QL07p047649, QL07p047663, QL07p048704, QL08p003927, QL08p007224, QL08p007267,
QL08p013153, QL08p016665, QL08p018687, QL08p021921, QL08p023698, QL08p023707, QL08p030433, QL08p046141, QL08p048301, QL08p054623, QL08p054747, QL08p056606, QL08p056627, QL08p059173, QL08p061356, QL09p001255, QL09p007677, QL09p007682, QL09p009177, QL09p022536, QL09p022606, QL09p032138, QL09p034368, QL09p034417, QL09p034439,
QL09p036189, QL09p038258, QL09p039216, QL09p039258, QL09p039271, QL09p048906, QL09p048914, QL10p001120, QL10p001851, QL10p005808, QL10p007443, QL10p017566, QL10p018806, QL10p026760, QL10p042386, QL10p050755, QL10p051055, QL10p052667, QL10p052730, QL10p065235, QL11p000957, QL11p001978, QL11p021529, QL11p021535, QL11p021547,
QL11p021559, QL11p021586, QL11p021594, QL11p021626, QL11p021639, QL11p039592, QL11p041842, QL11p041849, QL11p042291, QL11p042300, QL11p042308, QL11p044009, QL11p045818, QL11p050323, QL11p050453, QL11p050733, QL11p050746, QL11p051861, QL11p051870, QL11p051876, QL11p051903, QL11p052014, QL11p052236, QL11p052516, QL11p053716,
QL11p053745, QL11p053855, QL12p002130, QL12p004193, QL12p004841, QL12p005934, QL12p017564, QL12p022505, QL12p024460, QL12p027615, QL12p030631, QL12p031324, QL12p032331, QL12p032511, QL93p0073_0499, QL93p0107_0112, QL93p2023_0076, RHC1A, RIN2, SAE2, SAUL1, SAUR21, SKIP1, SKIP16, SKIP4,
SKIP5, SKP2B, SPA2, UBA1, UBC10, UBC22, UBC30, UBC32, UFO, UPL6, UPL7

Deconjugation (65):
COP13, COP8, ESD4, FUS5, FUS6, LOC115952872, LOC115953341, LOC115957271, LOC115959223, LOC115960209, LOC115962311, LOC115963931, LOC115964125, LOC115965379, LOC115969048, LOC115969753, LOC115970094, LOC115972132, LOC115972316, LOC115974780, LOC115975169, LOC115981813, LOC115982069, LOC115982914, LOC115988939,
LOC115992134, LOC115994772, LOC115994791, OTLD1, QL01p000714, QL01p019200, QL01p053899, QL02p060801, QL02p068168, QL02p090317, QL03p049374, QL03p054331, QL03p061415, QL04p041010, QL04p049443, QL04p052291, QL04p061204, QL05p015273, QL05p015866, QL05p018068, QL06p020371, QL06p040688, QL06p047423, QL07p022587, QL07p027131,
QL07p043934, QL08p000150, QL08p010320, QL08p064157, QL11p019123, QL93p1865_0015, UBP13, UBP15, UBP22, UBP23, UBP24, UBP26, UBP27, UBP5, UCH3

Membrane-associated degradation (60):
- QL05p073969
- QL03p073969
- QL10p029813
- LOC115986626 (Ubiquitin fusion degradation UFD1 family protein)
- QL03p074004
- QL09p028358
- QL11p042321
- LOC115975816 (ubiquitin receptor RAD23c-like)
- QL05p042048
- QL09p028332
- PUX1 (plant UBX domain-containing protein 1)
- LOC115952848 (cell division cycle protein 48 homolog)
- LOC115975583 (probable ubiquitin conjugation factor E4)
- LOC115957513 (ubiquitin-conjugating enzyme E2 7-like)
- QL05p052843
- LOC115953923 (ubiquitin fusion degradation protein 1 homolog)
- LOC115994846 (ubiquitin domain-containing protein DSK2b-like)
- LOC115993007 (plant UBX domain-containing protein 4-like)
- QL01p015963
- QL03p049374
- QL02p046501
- QL09p028242
- QL09p024519
- PNG1 (peptide-N-glycanase 1)
- QL09p009005
- DAL1 (E3 Ubiquitin ligase family protein)
- QL03p074523
- QL08p031047
- QL03p074454
- QL11p046472
- QL05p078397
- LOC115971764 (NPL4-like protein 2)
- LOC115980883 (cell division cycle protein 48 homolog)
- OS9 (ER lectin-like protein)
- QL08p000298
- LOC115963681 (cell division cycle protein 48 homolog)
- QL02p029000
- QL12p000735
- QL05p073604
- LOC115995128 (ubiquitin domain-containing protein DSK2b-like)
- QL09p028311
- QL02p040686
- QL01p015951
- QL01p019379
- QL11p055598
- QL01p032731
- LOC115991935 (ubiquitin receptor RAD23b-like)
- LOC115968609 (ubiquitin domain-containing protein DSK2b-like)
- LOC115963793 (ERAD-associated E3 ubiquitin-protein ligase component HRD3A-like)
- QL07p024325
- QL09p040375
- QL05p052073
- QL02p091180
- QL05p070020
- QL09p028279
- QL05p082689
- QL02p052021
- LOC115953883 (ubiquitin fusion degradation protein 1 homolog)
- DDI1 (ubiquitin family protein)
- LOC115975569 (probable ubiquitin conjugation factor E4)

26S (52):
- ATS9 (non-ATPase subunit 9)
- EIF2 (eukaryotic translation initiation factor 2)
- EMB2719 (PAM domain (PCI/PINT associated module) protein)
- LOC115954251 (26S proteasome non-ATPase regulatory subunit 7 homolog A-like)
- LOC115955334 (26S proteasome non-ATPase regulatory subunit 2 homolog A)
- LOC115955995 (26S proteasome non-ATPase regulatory subunit 2 homolog A-like)
- LOC115960351 (26S proteasome regulatory subunit 4 homolog A)
- LOC115960497 (proteasome subunit beta type-3-A)
- LOC115964057 (26S proteasome non-ATPase regulatory subunit 6 homolog)
- LOC115964102 (26S proteasome regulatory subunit 7-like)
- LOC115968496 (proteasome subunit alpha type-7-like)
- LOC115968721 (probable 26S proteasome non-ATPase regulatory subunit 3)
- LOC115968963 (proteasome subunit alpha type-5)
- LOC115971008 (26S proteasome non-ATPase regulatory subunit 13 homolog B)
- LOC115974205 (Mov34/MPN/PAD-1 family protein)
- LOC115974370 (proteasome subunit alpha type-1-B-like)
- LOC115974394 (26S proteasome regulatory subunit 10B homolog A)
- LOC115976354 (proteasome subunit alpha type-4-like)
- LOC115976550 (proteasome subunit beta type-7-B)
- LOC115977017 (26S proteasome regulatory subunit 8 homolog A)
- LOC115977391 (26S proteasome regulatory subunit 4 homolog B-like)
- LOC115978800 (proteasome subunit alpha type-4)
- LOC115979502 (proteasome subunit beta type-7-A-like)
- LOC115983161 (proteasome subunit alpha type-2-B)
- LOC115987849 (proteasome subunit beta type-5)
- LOC115991736 (26S proteasome regulatory subunit 7)
- LOC115991748 (26S proteasome regulatory subunit 7-like)
- LOC115992417 (proteasome subunit alpha type-6)
- LOC115992503 (26S proteasome non-ATPase regulatory subunit 8 homolog A-like)
- LOC115993568 (26S proteasome non-ATPase regulatory subunit 4 homolog)
- LOC115994338 (26S proteasome non-ATPase regulatory subunit 1 homolog A)
- LOC115994848 (26S proteasome non-ATPase regulatory subunit 12 homolog A)
- PAD2 (proteasome alpha subunit D2)
- PAG1 (20S proteasome alpha subunit G1)
- PBF1 (N-terminal nucleophile aminohydrolases (Ntn hydrolases) superfamily protein)
- QL01p023309
- QL02p097189
- QL03p056432
- QL05p040991
- QL05p055614
- QL07p028338
- QL07p045225
- QL10p005029
- QL10p007555
- QL10p046424
- QL11p008649
- QL11p050674
- QL12p025844
- RPN10 (regulatory particle non-ATPase 10)
- RPN12A (regulatory particle non-ATPase 12A)
- RPT3 (regulatory particle triple-A ATPase 3)
- RPT5A (regulatory particle triple-A ATPase 5A)

MapMan bin: Protein homeostasis > ubiquitin-proteasome system
Identifier: 19.2
Parent bin: Protein homeostasis
Child terms with annotated genes: Protein homeostasis > ubiquitin-proteasome system > N-degron pathways (32); Protein homeostasis > ubiquitin-proteasome system > ubiquitin-fold protein conjugation (586); Protein homeostasis > ubiquitin-proteasome system > ubiquitin-fold protein deconjugation (65); Protein homeostasis > ubiquitin-proteasome system > membrane-associated protein degradation (60); Protein homeostasis > ubiquitin-proteasome system > 26S proteasome (52)
